Phosphatidylserine biosynthesis in Poecilia reticulata

Class: Phospholipid metabolism. Proteins placed by automatic annotation (unreviewed entries).

Member: L-serine-phosphatidylethanolamine phosphatidyltransferase (EC 2.7.8.29). Genes: ENSPREG00000007491.1 (A0A3P9NN52), ENSPREG00000021194.1 (A0A3P9QAW5)
  a 1,2-diacyl-sn-glycero-3-phosphoethanolamine + L-serine = a 1,2-diacyl-sn-glycero-3-phospho-L-serine + ethanolamine [RHEA:27606]
Member: L-serine-phosphatidylethanolamine phosphatidyltransferase (EC 2.7.8.29). Genes: ENSPREG00000012302.1 (A0A3P9P8Y9)
  a 1,2-diacyl-sn-glycero-3-phosphoethanolamine + L-serine = a 1,2-diacyl-sn-glycero-3-phospho-L-serine + ethanolamine [RHEA:27606]
  1-octadecanoyl-2-(4Z,7Z,10Z,13Z,16Z,19Z-docosahexaenoyl)-sn-glycero-3-phosphoethanolamine + L-serine = 1-octadecanoyl-2-(4Z,7Z,10Z,13Z,16Z,19Z-docosahexaenoyl)-sn-glycero-3-phosphoserine + ethanolamine [RHEA:41492]
  1-(1Z-octadecenyl)-2-(9Z-octadecenoyl)-sn-glycero-3-phosphoethanolamine + L-serine = 1-(1Z-octadecenyl)-2-(9Z-octadecenoyl)-sn-glycero-3-phospho-L-serine + ethanolamine [RHEA:41600]
  1-octadecanoyl-2-(5Z,8Z,11Z,14Z)-eicosatetraenoyl-sn-glycero-3-phosphoethanolamine + L-serine = 1-octadecanoyl-2-(5Z,8Z,11Z,14Z)-eicosatetraenoyl-sn-glycero-3-phosphoserine + ethanolamine [RHEA:41500]
  1-hexadecanoyl-2-(9Z-octadecenoyl)-sn-glycero-3-phosphoethanolamine + L-serine = 1-hexadecanoyl-2-(9Z-octadecenoyl)-sn-glycero-3-phospho-L-serine + ethanolamine [RHEA:41484]
  1-hexadecanoyl-2-(4Z,7Z,10Z,13Z,16Z,19Z-docosahexaenoyl)-sn-glycero-3-phosphoethanolamine + L-serine = 1-hexadecanoyl-2-(4Z,7Z,10Z,13Z,16Z,19Z-docosahexaenoyl)-sn-glycero-3-phosphoserine + ethanolamine [RHEA:41488]
  1-(1Z-octadecenyl)-2-(5Z,8Z,11Z,14Z- eicosatetraenoyl)-sn-glycero-3-phosphoethanolamine + L-serine = 1-(1Z-octadecenyl)-2-(5Z,8Z,11Z,14Z-eicosatetraenoyl)-sn-glycero-3-phospho-L-serine + ethanolamine [RHEA:41604]
  1-(1Z-octadecenyl)-2-(4Z,7Z,10Z,13Z,16Z,19Z-docosahexaenoyl)-sn-glycero-3-phosphoethanolamine + L-serine = 1-(1Z-octadecenyl)-2-(4Z,7Z,10Z,13Z,16Z,19Z-docosahexaenoyl)-sn-glycero-3-phospho-L-serine + ethanolamine [RHEA:41496]
  1-octadecanoyl-2-(9Z-octadecenoyl)-sn-glycero-3-phosphoethanolamine + L-serine = 1-octadecanoyl-2-(9Z-octadecenoyl)-sn-glycero-3-phospho-L-serine + ethanolamine [RHEA:40795]
